# Glycerolipid metabolism - Giardia lamblia
KEGG pathway gla00561
Organism: Giardia lamblia (Eukaryotes > Protists > Metamonada > Diplomonads)
Genes are placed on KEGG's reference pathway by orthology. The organism may not use every step.
Only part of this genome's gene assignments is listed here.
Class: Metabolism > Lipid metabolism

[Reactions]
* sn-Glycerol 3-phosphate => 1-Acyl-sn-glycerol 3-phosphate. sn-Glycerol 3-phosphate + Acyl-CoA <=> 1-Acyl-sn-glycerol 3-phosphate + CoA (R00851, EC 2.3.1.15). Catalysed by glycerol-3-phosphate O-acyltransferase 3/4: GL50803_0014403.
* Glycerol => sn-Glycerol 3-phosphate. ATP + Glycerol <=> ADP + sn-Glycerol 3-phosphate (R00847, EC 2.7.1.30). Catalysed by glycerol kinase: GL50803_008173.
